Coenzyme A biosynthesis in Lacticaseibacillus saniviri JCM 17471 = DSM 24301

Class: Cofactor biosynthesis. Proteins placed by automatic annotation (unreviewed entries).

Sub-pathway: CoA from (R)-pantothenate
Step 1 of 5: pantothenate kinase (EC 2.7.1.33). Genes: coaA (IV56_GL000489, A0A0R2MY99)
  (R)-pantothenate + ATP = (R)-4'-phosphopantothenate + ADP + H(+) [RHEA:16373]
Step 3 of 5: phosphopantothenoylcysteine decarboxylase (EC 4.1.1.36); phosphopantothenate--cysteine ligase (CTP) (EC 6.3.2.5). Genes: coaBC (IV56_GL000862, A0A0R2MY57)
  N-[(R)-4-phosphopantothenoyl]-L-cysteine + H(+) = (R)-4'-phosphopantetheine + CO2 [RHEA:16793]
  (R)-4'-phosphopantothenate + L-cysteine + CTP = N-[(R)-4-phosphopantothenoyl]-L-cysteine + CMP + diphosphate + H(+) [RHEA:19397]
Step 4 of 5: pantetheine-phosphate adenylyltransferase (EC 2.7.7.3). Genes: coaD (IV56_GL001465, A0A0R2N2R7)
  (R)-4'-phosphopantetheine + ATP + H(+) = 3'-dephospho-CoA + diphosphate [RHEA:19801]
Step 5 of 5: dephospho-CoA kinase (EC 2.7.1.24). Genes: coaE (IV56_GL000935, A0A0R2MSW8)
  3'-dephospho-CoA + ATP = ADP + CoA + H(+) [RHEA:18245]
